Glycine biosynthesis in Microlunatus soli

Class: Amino-acid biosynthesis. Proteins placed by automatic annotation (unreviewed entries).

Sub-pathway: glycine from L-serine
Step 1 of 1: glycine hydroxymethyltransferase (EC 2.1.2.1). Genes: glyA (SAMN04489812_1815, A0A1H1RYQ3)
  (6R)-5,10-methylene-5,6,7,8-tetrahydrofolate + glycine + H2O = (6S)-5,6,7,8-tetrahydrofolate + L-serine [RHEA:15481]
